Nucleotide metabolism > deoxynucleotides > salvage pathway > multisubstrate deoxyribonucleoside kinase (TK2)
Olea europaea, MapMan bin assignment (PLAZA 5.0)

Identifier: 6.3.2.2
Parent bin: Nucleotide metabolism > deoxynucleotides > salvage pathway

Genes assigned to this bin (2):
- Oeu004740.1
- Oeu025391.1
